Regulation of leaf development

Organism: Nelumbo nucifera
Source: Plant Reactome R-NNU-9627657; GO: leaf development (GO:0048366)

Inferred computationally, by protein orthology, from the curated rice pathway; names of forms and residue numbers follow that pathway's proteins.

Part of: Vegetative structure development
Contains the pathways:
- Trans-zeatin biosynthesis

Genes (sub-pathways included) (1): NNU_14801-RA